Organism: Helicobacter cinaedi CCUG 18818 = ATCC BAA-847
Category: Metabolite Pathway / Metabolic
Propagated by homology from SMP0000926

Reactions among these elements:
1. D-Ribose 5-phosphate + Adenosine triphosphate => Adenosine monophosphate + Hydrogen Ion + Phosphoribosyl pyrophosphate; catalysed by ribose-phosphate pyrophosphokinase

Proteins:
Ribose-phosphate pyrophosphokinase

Genes in the diagram:
prsA, HCBAA847_0534, HCBAA847_2177

Compounds and other labels in the diagram:
Adenosine diphosphate; Adenosine monophosphate; Adenosine triphosphate; D-Ribose 5-phosphate; Hydrogen Ion; Magnesium; Phosphate; Phosphoribosyl pyrophosphate; Protein; Ribose 1,5-bisphosphate; Ribose 1-phosphate

Summary:
The biosynthesis of phosphoribosyl pyrophosphate begins as a product of the pentose phosphate and D-ribose 5-phosphate interaction. When catalyzed with a phosphopentomutase, the product is a ribose 1-phosphate. Ribose 1-phosphate can interact spontaneously with ATP resulting in a release of hydrogen ion, ADP and a ribose 1,5-biphosphate. Ribose 1,5-biphosphate is then phosphorylated through a ribose 1,5-bisphosphokinase resulting in the release of ADP and phosphoribosyl pyrophosphate. Phosphoribosyl pyrophosphate will then participate in the purine nucleotides de novo biosynthesis pathway. Alternatively pentose phosphate and D-ribose 5-phosphate's interaction can be phosphorylated through an ATP driven ribose-phosphate diphosphokinase resulting in a release of a hydrogen ion, an AMP and a phosphoribosyl pyrophosphate which will again participate in the purine nucleotides de novo biosynthesis pathway.

Pathway: PRPP Biosynthesis (SMP0438820, PW454566)